Organism: Prasinoderma coloniale
Source: MapMan bin assignment (PLAZA 5.0)

Genes assigned to this bin (1):
- PRCOL_00004485

MapMan bin: Photosynthesis > photophosphorylation > photosystem II > photosynthetic acclimation > regulatory acetylation > lysine acetyltransferase (NSI)
Identifier: 1.1.1.5.2.1
Parent bin: Photosynthesis > photophosphorylation > photosystem II > photosynthetic acclimation > regulatory acetylation
